Alanine, aspartate and glutamate metabolism in Caldimonas brevitalea
Subsystem of KBase model GCF_001017435.1, a genome-scale metabolic model of Caldimonas brevitalea. It holds 13 reactions and 20 genes.
The model file names no subsystems; reactions are grouped by the subsystem or pathway that their identifiers have in BiGG, VMH, KEGG or MetaCyc, so a group may be only a fragment of its pathway.

- 2 H2O + NAD + 1-Pyrroline-5-carboxylate ⇌ NADH + L-Glutamate + H+ in the cytosol. (S)-1-pyrroline-5-carboxylate:NAD+ oxidoreductase (EC 1.5.1.12), encoded by AAW51_RS26960.
- L-Glutamine + D-fructose-6-phosphate ⇌ L-Glutamate + D-Glucosamine phosphate in the cytosol. L-glutamine:D-fructose-6-phosphate isomerase (deaminating) (EC 2.6.1.16), encoded by AAW51_RS02815.
- H2O + NAD + L-Glutamate ⇌ NADH + NH3 + 2-Oxoglutarate + H+ in the cytosol. L-Glutamate:NAD+ oxidoreductase (deaminating) (EC 1.4.1.2, 1.4.1.3, 1.4.1.4), encoded by AAW51_RS19485.
- H2O + NADP + L-Glutamate ⇌ NADPH + NH3 + 2-Oxoglutarate + H+ in the cytosol. L-Glutamate:NADP+ oxidoreductase (deaminating) (EC 1.4.1.3, 1.4.1.4), encoded by AAW51_RS19485.
- 2-Oxoglutarate + L-Aspartate ⇌ L-Glutamate + Oxaloacetate in the cytosol. L-Aspartate:2-oxoglutarate aminotransferase (EC 2.6.1.1), encoded by AAW51_RS15525 and AAW51_RS07175 and AAW51_RS25430 and AAW51_RS25105 and AAW51_RS20595.
- ATP + NH3 + L-Glutamate → ADP + Phosphate + L-Glutamine + H+ in the cytosol. L-Glutamate:ammonia ligase (ADP-forming) (EC 6.3.1.2), encoded by AAW51_RS16580.
- H2O + ATP + L-Aspartate + L-Glutamine → PPi + AMP + L-Glutamate + 2 H+ + L-Asparagine in the cytosol. L-aspartate:L-glutamine amido-ligase (AMP-forming) (EC 6.3.5.4), encoded by AAW51_RS22040.
- NADP + 2 L-Glutamate ⇌ NADPH + 2-Oxoglutarate + L-Glutamine + H+ in the cytosol. L-Glutamate:NADP+ oxidoreductase (transaminating) (EC 1.4.1.13), encoded by AAW51_RS04805 and AAW51_RS00400 and AAW51_RS04810.
- H2O + L-Glutamine → NH3 + L-Glutamate in the cytosol. L-Glutamine amidohydrolase (EC 3.5.1.2, 3.5.1.38, 6.3.5.4), encoded by AAW51_RS09005 and AAW51_RS07590.
- H2O + L-Asparagine → NH3 + L-Aspartate in the cytosol. L-Asparagine amidohydrolase (EC 3.5.1.1, 3.5.1.38), encoded by AAW51_RS04995 and AAW51_RS12805.
- H2O + O2 + L-Aspartate → NH3 + H2O2 + Oxaloacetate in the cytosol. L-Aspartic acid:oxygen oxidoreductase (deaminating) (EC 1.4.3.16, 1.4.3.2), encoded by AAW51_RS11835.
- ATP + L-Aspartate + Citrulline ⇌ PPi + AMP + 2 H+ + L-Argininosuccinate in the cytosol. L-Citrulline:L-aspartate ligase (AMP-forming) (EC 6.3.4.5), encoded by AAW51_RS15245.
- L-Argininosuccinate ⇌ L-Arginine + Fumarate in the cytosol. 2-(Nomega-L-arginino)succinate arginine-lyase (fumarate-forming) (EC 4.3.2.1), encoded by AAW51_RS07025.